One subsystem of AGORA2 Neglecta timonensis DSM 102082, a genome-scale metabolic model of Neglecta timonensis DSM 102082, version 2.01: 9 reactions and 11 genes.
Reactions are grouped by the subsystem they have in other AGORA2 strains.

1. Alanine Racemase, EC 5.1.1.1
   L-alanine <=> D-alanine  (cytoplasm)
   Genes: alr [BN3911_RS07790] or cuyB [BN3911_RS09145]

2. D-alanine--D-alanine ligase (EC 6.3.2.4)
   2 D-alanine + ATP => ADP + D-Alanyl-D-alanine + H+ + phosphate  (cytoplasm)
   Genes: BN3911_RS09800

3. aspartase racemase, EC 5.1.1.13
   D-aspartate <=> L-aspartate  (cytoplasm)
   Genes: cuyB [BN3911_RS09145]

4. Argininosuccinate Synthase, EC 6.3.4.5
   L-aspartate + ATP + L-citrulline => AMP + N(omega)-(L-Arginino)succinate + H+ + Diphosphate  (cytoplasm)
   Genes: BN3911_RS15160

5. Argininosuccinate Lyase, EC 4.3.2.1
   N(omega)-(L-Arginino)succinate <=> L-arginine + Fumarate  (cytoplasm)
   Genes: argH [BN3911_RS15150]

6. Asparagine Synthase (Glutamine-Hydrolysing), EC 6.3.5.4
   L-aspartate + ATP + L-glutamine + H2O => AMP + L-asparagine + L-glutamate + H+ + Diphosphate  (cytoplasm)
   Genes: asnB [BN3911_RS07305] or asnB [BN3911_RS15430] or asnB [BN3911_RS09155] or asnB [BN3911_RS09140]

7. L-Asparagine Amidohydrolase / Cyanoamino Acid Metabolism / Nitrogen Metabolism Ec:3.5.1.1 Ec:3.5.1.38
   L-asparagine + H2O => L-aspartate + Ammonium  (cytoplasm)
   Genes: BN3911_RS06690

8. asparagine synthetase, EC 6.3.1.1
   L-aspartate + ATP + Ammonium => AMP + L-asparagine + H+ + Diphosphate  (cytoplasm)
   Genes: asnA [BN3911_RS09050]

9. Aspartate Transaminase, EC 2.6.1.1
   2-Oxoglutarate + L-aspartate <=> L-glutamate + Oxaloacetate  (cytoplasm)
   Genes: BN3911_RS13820 or BN3911_RS06490 or BN3911_RS05825

Subsystem: Alanine and aspartate metabolism